MapMan bin: Photosynthesis > photophosphorylation > photosystem II > PS-II complex > reaction center complex > component D2/PsbD
Species: Lactuca sativa
Database: MapMan bin assignment (PLAZA 5.0)
Identifier: 1.1.1.2.1.2
Parent bin: Photosynthesis > photophosphorylation > photosystem II > PS-II complex > reaction center complex

Genes assigned to this bin (4):
Lsat_1_v5_gn_0_46221, Lsat_1_v5_gn_1_88080, Lsat_1_v5_gn_2_50780, Lsat_1_v5_gn_3_99281
